Organism: Rattus norvegicus (translated from human by orthology)

Regulation collected from pathway and interaction resources:
- Fyn acts on [this gene product] [HINT, HPRD, PhosphoPoint, SPIKE; PMID 1387715, 1717997, 1446976, 16713569]
- Signalling regulators without a cited paper, each inhibits [this gene product]: A0A0G2JXN7, A6KFI3, Bcl6, Csf2 [Wang]
- Signalling regulators without a cited paper, each activates [this gene product]: Egr2, Il2, Il4, Lbr, Parp14 [Wang]
- Pax5 induces transcription of [this gene product] [ARACNe-GTEx, ENCODE-distal, ENCODE-proximal, Pavlidis2021, ReMap, TRRUST, DoRothEA confidence B; PMID 12731041, 17513763]
- Rbpj induces transcription of [this gene product] [JASPAR, KEGG, KEGG-MEDICUS, Pavlidis2021, TFactS, DoRothEA confidence A; PMID 11986231, 17513763]
- A0A0G2JXN7 induces transcription of [this gene product] [ARACNe-GTEx, ENCODE-distal, SIGNOR, TRRUST, DoRothEA confidence A; PMID 11342629]
- Bcl6 represses transcription of [this gene product] [SIGNOR, TRRUST, DoRothEA confidence D; PMID 11342629]
- Egr1 represses transcription of [this gene product] [ENCODE-distal, GEREDB, PAZAR, RegNetwork, SIGNOR, TFactS, TRED, TRRUST, DoRothEA confidence A; PMID 9300687]
- Nfatc3 (Nuclear factor of activated T-cells, cytoplasmic 3) induces transcription of [this gene product] [Pavlidis2021; PMID 17513763]
- Nfkb2 induces transcription of [this gene product] [Pavlidis2021; PMID 17513763]
- Prdm1 represses transcription of [this gene product] [SIGNOR; PMID 11342629]
- Tcf3 induces transcription of [this gene product] [Pavlidis2021; PMID 17513763]
- Binding partners, no direction known: Itgax [HPRD, SPIKE; PMID 7621072, 16189514]

Target: Fcer2
Identifier: F7EKM2